Organism: Oryza sativa ssp. indica
Source: MapMan bin assignment (PLAZA 5.0)

P24 GPI-anchor complex (10):
OsR498G0917593100.01, OsR498G0204835200.01, OsR498G0816278900.01, OsR498G0305871300.01, OsR498G0611836900.01, OsR498G0816522000.01, OsR498G0714810900.01, OsR498G0917774600.01, OsR498G0306040400.01, OsR498G0307034000.01

Membrane (2):
OsR498G0611588500.01, OsR498G1221685100.01

MapMan bin: Vesicle trafficking > ER export trafficking > protein cargo receptor activities
Identifier: 22.1.2
Parent bin: Vesicle trafficking > ER export trafficking
Child terms with annotated genes: Vesicle trafficking > ER export trafficking > protein cargo receptor activities > P24 GPI-anchor protein cargo receptor complex (10); Vesicle trafficking > ER export trafficking > protein cargo receptor activities > membrane protein cargo receptor (CNIH) (2)
